Organism: Pseudohaliea rubra DSM 19751. Proteins placed by automatic annotation (unreviewed entries).

Member: molybdopterin synthase (EC 2.8.1.12). Genes: HRUBRA_01864 (A0A095VQ30)
  2 [molybdopterin-synthase sulfur-carrier protein]-C-terminal-Gly-aminoethanethioate + cyclic pyranopterin phosphate + H2O = molybdopterin + 2 [molybdopterin-synthase sulfur-carrier protein]-C-terminal Gly-Gly + 2 H(+) [RHEA:26333]
Member: molybdopterin molybdotransferase (EC 2.10.1.1). Genes: HRUBRA_02495 (A0A095WWD4)
  adenylyl-molybdopterin + molybdate = Mo-molybdopterin + AMP + H(+) [RHEA:35047]
Member: GTP 3',8-cyclase (EC 4.1.99.22). Genes: moaA (HRUBRA_01379, A0A095VSI2)
  GTP + AH2 + S-adenosyl-L-methionine = (8S)-3',8-cyclo-7,8-dihydroguanosine 5'-triphosphate + 5'-deoxyadenosine + L-methionine + A + H(+) [RHEA:49576]
Member: cyclic pyranopterin monophosphate synthase (EC 4.6.1.17). Genes: moaC (HRUBRA_01862, A0A095VQV6)
  (8S)-3',8-cyclo-7,8-dihydroguanosine 5'-triphosphate = cyclic pyranopterin phosphate + diphosphate [RHEA:49580]
Other members. Genes: HRUBRA_02494 (A0A095VPB7)

Pathway: molybdopterin biosynthesis (cofactor biosynthesis) in Pseudohaliea rubra DSM 19751.
